MapMan bin: RNA biosynthesis > DNA-dependent RNA polymerase (Pol) complexes > Pol I-V shared regulatory components > subunit 3
Species: Actinidia chinensis
Database: MapMan bin assignment (PLAZA 5.0)
Identifier: 15.1.6.1
Parent bin: RNA biosynthesis > DNA-dependent RNA polymerase (Pol) complexes > Pol I-V shared regulatory components

Genes assigned to this bin (1):
- Actinidia27966
